Nucleotide excision repair - Enterobacter ludwigii EcWSU1
KEGG pathway eec03420
Organism: Enterobacter ludwigii EcWSU1 (Prokaryotes > Bacteria > Enterobacteria > Enterobacter)
The steps and any description are KEGG's general ones. This genome's genes are matched to them by orthology.
Class: Genetic Information Processing > Replication and repair

[Genes]
* mfd (EcWSU1_01708): Transcription-repair-coupling factor [K03723; EC 5.6.2.4]
* uvrA (EcWSU1_00279): UvrABC system protein A [K03701]
* uvrB (EcWSU1_01323): UvrABC system protein B [K03702]
* uvrC (EcWSU1_02854): UvrABC system protein C [K03703]
* uvrD (EcWSU1_04364): DNA helicase II [K03657; EC 5.6.2.4]
* polA (EcWSU1_04495): DNA polymerase I [K02335; EC 2.7.7.7]
* ligA (EcWSU1_03246): DNA ligase [K01972; EC 6.5.1.2]
* ligB (EcWSU1_00093): DNA ligase B [K01972; EC 6.5.1.2]
